# Scimp
Organism: Rattus norvegicus (translated from human by orthology)
Evidence: text mining, prediction, high-throughput screens or automatic expansion of pathway diagrams; not curated as such by hand
Identifier: F1LYV1

Text-mined or predicted regulation:
1. Transcription factors without a cited paper, each regulates transcription of Scimp: A0A0G2JXN7, A6K7B1, Batf, Bcl11a, Ebf1, Mef2a, Mef2c, Spi1 [ENCODE-proximal]; A0A8I5ZMQ8 [ENCODE-distal, PAZAR, DoRothEA confidence D]; A6HJ62 [ReMap, DoRothEA confidence D]; A6ILF7, Ep300, Max, Rad21, Six5 [ENCODE-distal]; Foxa1 [ENCODE-proximal, PAZAR, DoRothEA confidence D]; Gata3, Tfap2c [PAZAR, DoRothEA confidence D]; Tcf12 [ENCODE-distal, ENCODE-proximal]